Organism: Lotus japonicus
Source: PlantRegMap
Method: promoter motif matches that lie in conserved elements or pass the FunTFBS conservation filter

Targets with a functional binding site (FunTFBS) (25):
Lj0g3v0022009, Lj0g3v0147589, Lj0g3v0195499, Lj0g3v0201599, Lj0g3v0215059, Lj0g3v0215619, Lj0g3v0215629, Lj0g3v0279439, Lj0g3v0291799, Lj0g3v0324369, Lj0g3v0341419, Lj0g3v0352679, Lj1g3v0948480, Lj1g3v3354030, Lj1g3v3948180, Lj1g3v4447120, Lj2g3v2537490, Lj2g3v3127960, Lj3g3v2170500, Lj3g3v2667550, Lj3g3v3678710, Lj3g3v3678720, Lj4g3v0620450, Lj5g3v0626990, Lj5g3v2030790

Targets with a motif in a conserved element (132):
Lj0g3v0009309, Lj0g3v0009319, Lj0g3v0023409, Lj0g3v0028609, Lj0g3v0028629, Lj0g3v0028689, Lj0g3v0028699, Lj0g3v0028729, Lj0g3v0028759, Lj0g3v0050209, Lj0g3v0056979, Lj0g3v0078189, Lj0g3v0105479, Lj0g3v0120919, Lj0g3v0127489, Lj0g3v0145179, Lj0g3v0153239, Lj0g3v0193659, Lj0g3v0223639, Lj0g3v0241689, Lj0g3v0265579, Lj0g3v0281569, Lj0g3v0290099, Lj0g3v0290469, Lj0g3v0290569,
Lj0g3v0290579, Lj0g3v0291369, Lj0g3v0291719, Lj0g3v0291729, Lj0g3v0291739, Lj0g3v0292169, Lj0g3v0292709, Lj0g3v0293329, Lj0g3v0293529, Lj0g3v0294989, Lj0g3v0297299, Lj0g3v0298069, Lj0g3v0300999, Lj0g3v0301169, Lj0g3v0302289, Lj0g3v0302619, Lj0g3v0303179, Lj0g3v0305719, Lj0g3v0307379, Lj0g3v0308789, Lj0g3v0312379, Lj0g3v0314099, Lj0g3v0314189, Lj0g3v0316799, Lj0g3v0317099,
Lj0g3v0317109, Lj0g3v0320649, Lj0g3v0320689, Lj0g3v0321419, Lj0g3v0323829, Lj0g3v0324669, Lj0g3v0325109, Lj0g3v0325139, Lj0g3v0325149, Lj0g3v0325449, Lj0g3v0327479, Lj0g3v0328529, Lj0g3v0333029, Lj0g3v0333039, Lj0g3v0333059, Lj0g3v0333279, Lj0g3v0333289, Lj0g3v0333299, Lj0g3v0335889, Lj0g3v0336859, Lj0g3v0336869, Lj0g3v0337769, Lj0g3v0338809, Lj0g3v0341239, Lj0g3v0341259,
Lj0g3v0342659, Lj0g3v0343529, Lj0g3v0344329, Lj0g3v0344689, Lj0g3v0345679, Lj0g3v0346709, Lj0g3v0346719, Lj0g3v0346859, Lj0g3v0347529, Lj0g3v0348169, Lj0g3v0349879, Lj0g3v0350639, Lj0g3v0351239, Lj0g3v0352219, Lj0g3v0353289, Lj0g3v0356029, Lj0g3v0356529, Lj0g3v0356539, Lj0g3v0361909, Lj0g3v0363459, Lj0g3v0363569, Lj1g3v0806430, Lj1g3v2141090, Lj1g3v2195290, Lj1g3v2726070,
Lj1g3v3115320, Lj1g3v3443810, Lj1g3v3443820, Lj1g3v4446680, Lj1g3v4916290, Lj1g3v4957700, Lj2g3v0856430, Lj2g3v0866670, Lj3g3v0370450, Lj4g3v0149010, Lj4g3v0149070, Lj4g3v0149100, Lj4g3v0151580, Lj4g3v0213430, Lj4g3v0213450, Lj4g3v0213560, Lj4g3v0213590, Lj4g3v1212380, Lj4g3v1774690, Lj4g3v1876850, Lj4g3v2298230, Lj4g3v2512820, Lj4g3v2846290, Lj5g3v0296210, Lj5g3v0405080,
Lj5g3v0998720, Lj5g3v1014910, Lj5g3v1692560, Lj5g3v1697860, Lj5g3v1939470, Lj5g3v2263870, Lj6g3v0920680

Regulon: Lj2g3v1989250 targets
